Pathway: RNA polymerase - Struthio camelus australis (South African ostrich)
KEGG pathway scam03020
Organism: Struthio camelus australis (South African ostrich) (Eukaryotes > Animals > Birds > Palaeognathae)
The steps and any description are KEGG's general ones. This genome's genes are matched to them by orthology.
Class: Genetic Information Processing > Transcription

Genes
  POLR2B (104149852): DNA-directed RNA polymerase II subunit RPB2 isoform X1 [K03010; EC 2.7.7.6]
  104146009: LOW QUALITY PROTEIN: DNA-directed RNA polymerase II subunit RPB1-like [K03006; EC 2.7.7.6]
  POLR2C (104138460): DNA-directed RNA polymerase II subunit RPB3 [K03011]
  POLR2D (104140749): DNA-directed RNA polymerase II subunit RPB4 isoform X1 [K03012]
  POLR2I (104138401): LOW QUALITY PROTEIN: DNA-directed RNA polymerase II subunit RPB9 [K03017]
  POLR3B (104147369): DNA-directed RNA polymerase III subunit RPC2 [K03021; EC 2.7.7.6]
  POLR3A (104152612): DNA-directed RNA polymerase III subunit RPC1 [K03018; EC 2.7.7.6]
  104154053: DNA-directed RNA polymerases I and III subunit RPAC2-like [K03020]
  POLR1C (104151690): LOW QUALITY PROTEIN: DNA-directed RNA polymerases I and III subunit RPAC1 [K03027]
  POLR3C (104146156): DNA-directed RNA polymerase III subunit RPC3 [K03023]
  POLR3E (104149655): DNA-directed RNA polymerase III subunit RPC5 [K14721]
  POLR3F (104142922): DNA-directed RNA polymerase III subunit RPC6 [K03025]
  POLR3G (104150159): DNA-directed RNA polymerase III subunit RPC7 [K03024]
  POLR3H (104137906): DNA-directed RNA polymerase III subunit RPC8 [K03022]
  CRCP (104144716): DNA-directed RNA polymerase III subunit RPC9 [K25304]
  POLR1B (104142938): DNA-directed RNA polymerase I subunit RPA2 [K03002; EC 2.7.7.6]
  POLR1A (104151421): DNA-directed RNA polymerase I subunit RPA1 [K02999; EC 2.7.7.6]
  TWISTNB (104147907): DNA-directed RNA polymerase I subunit RPA43 [K03004]
  POLR1E (104144084): DNA-directed RNA polymerase I subunit RPA49 [K03005]
  POLR2E (104139529): DNA-directed RNA polymerases I, II, and III subunit RPABC1 [K03013]
  POLR2F (104137947): DNA-directed RNA polymerases I, II, and III subunit RPABC2 [K03014]
  POLR2H (104148848): DNA-directed RNA polymerases I, II, and III subunit RPABC3 [K03016]
  POLR2K (104144790): DNA-directed RNA polymerases I, II, and III subunit RPABC4 [K03009]
